Organism: Homo sapiens

Predicted complexes listed under this subunit:
1. [this subunit], JCAD [hu.MAP3]
2. PKN2, [this subunit], JCAD [hu.MAP3]

Subunit: CAMKV